AGORA2 Haemophilus parainfluenzae 215035 2 ISO5: Alanine and aspartate metabolism
Organism: Haemophilus parainfluenzae 215035 2 ISO5
8 reactions and 7 genes.
Reactions are grouped by the subsystem they have in other AGORA2 strains.

- L-alanine <=> D-alanine in the cytoplasm. Alanine Racemase (EC 5.1.1.1), encoded by Haemophilus_parainfluenzae_215035_2_ISO5__.RAST.CDS.923.
- 2 D-alanine + ATP => ADP + D-Alanyl-D-alanine + H+ + phosphate in the cytoplasm. D-alanine--D-alanine ligase (EC 6.3.2.4), no gene assigned.
- N(omega)-(L-Arginino)succinate <=> L-arginine + Fumarate in the cytoplasm. Argininosuccinate Lyase (EC 4.3.2.1), encoded by Haemophilus_parainfluenzae_215035_2_ISO5__.RAST.CDS.1292.
- L-aspartate + ATP + L-citrulline => AMP + N(omega)-(L-Arginino)succinate + H+ + Diphosphate in the cytoplasm. Argininosuccinate Synthase (EC 6.3.4.5), encoded by Haemophilus_parainfluenzae_215035_2_ISO5__.RAST.CDS.488.
- L-aspartate + ATP + Ammonium => AMP + L-asparagine + H+ + Diphosphate in the cytoplasm. asparagine synthetase (EC 6.3.1.1), encoded by Haemophilus_parainfluenzae_215035_2_ISO5__.RAST.CDS.1766.
- L-asparagine + H2O => L-aspartate + Ammonium in the cytoplasm. L-Asparagine Amidohydrolase / Cyanoamino Acid Metabolism / Nitrogen Metabolism Ec:3.5.1.1 Ec:3.5.1.38, encoded by Haemophilus_parainfluenzae_215035_2_ISO5__.RAST.CDS.1375.
- L-aspartate => Fumarate + Ammonium in the cytoplasm. L-aspartase (EC 4.3.1.1), encoded by Haemophilus_parainfluenzae_215035_2_ISO5__.RAST.CDS.302.
- 2-Oxoglutarate + L-aspartate <=> L-glutamate + Oxaloacetate in the cytoplasm. Aspartate Transaminase (EC 2.6.1.1), encoded by Haemophilus_parainfluenzae_215035_2_ISO5__.RAST.CDS.1073.

Genes: Haemophilus_parainfluenzae_215035_2_ISO5__.RAST.CDS.923, Haemophilus_parainfluenzae_215035_2_ISO5__.RAST.CDS.1292, Haemophilus_parainfluenzae_215035_2_ISO5__.RAST.CDS.488, Haemophilus_parainfluenzae_215035_2_ISO5__.RAST.CDS.1766, Haemophilus_parainfluenzae_215035_2_ISO5__.RAST.CDS.302, Haemophilus_parainfluenzae_215035_2_ISO5__.RAST.CDS.1073, Haemophilus_parainfluenzae_215035_2_ISO5__.RAST.CDS.1375